Cytoskeleton organisation > microtubular network > microtubule Tubulin heterodimer formation > gamma-Tubulin Ring Complex (gamma-TuRC) > component GCP2
Vanilla planifolia, MapMan bin assignment (PLAZA 5.0)

Identifier: 20.1.2.1.2
Parent bin: Cytoskeleton organisation > microtubular network > microtubule Tubulin heterodimer formation > gamma-Tubulin Ring Complex (gamma-TuRC)

Genes assigned to this bin (2):
- HPP92_018347
- HPP92_018381
